GDP-L-fucose biosynthesis via de novo pathway in Lunatimonas lonarensis

Class: Nucleotide-sugar biosynthesis. Proteins placed by automatic annotation (unreviewed entries).

Sub-pathway: GDP-L-fucose from GDP-alpha-D-mannose
Step 2 of 2: GDP-L-fucose synthase (EC 1.1.1.271). Genes: fcl (ADIS_2037, R7ZTV0)
  GDP-beta-L-fucose + NADP(+) = GDP-4-dehydro-alpha-D-rhamnose + NADPH + H(+) [RHEA:18885]
